A KEGG organism pathway
Organism: Dictyostelium purpureum (cellular slime mold) (Eukaryotes > Protists > Amoebozoa > Dictyostelia)
The steps and any description are KEGG's general ones. This genome's genes are matched to them by orthology.

Reactions
  Thiamin monophosphate => Thiamine. Thiamin monophosphate + H2O <=> Thiamine + Orthophosphate (R02135, EC 3.1.3.1, 3.1.3.2). Catalysed by alkaline phosphatase: DICPUDRAFT_42309; acid phosphatase: DICPUDRAFT_51452; low molecular weight phosphotyrosine protein phosphatase: DICPUDRAFT_25972.
  Thiamine => Thiamin diphosphate. ATP + Thiamine <=> AMP + Thiamin diphosphate (R00619, EC 2.7.6.2). Catalysed by thiamine pyrophosphokinase: DICPUDRAFT_152560.
  Thiamin diphosphate => Thiamin triphosphate. Thiamin diphosphate + ADP <=> Thiamin triphosphate + AMP (R11319, EC 2.7.4.3). Catalysed by adenylate kinase: DICPUDRAFT_36500, DICPUDRAFT_40956.
  [Enzyme]-cysteine + L-Cysteine => [Enzyme]-S-sulfanylcysteine. [Enzyme]-cysteine + L-Cysteine <=> [Enzyme]-S-sulfanylcysteine + L-Alanine (R07460, EC 2.8.1.7). Catalysed by cysteine desulfurase: DICPUDRAFT_74868.

Name of this pathway: Thiamine metabolism - Dictyostelium purpureum (cellular slime mold)
KEGG pathway dpp00730
Class: Metabolism > Metabolism of cofactors and vitamins
